Inorganic Ion Transport and Metabolism in Vibrio pacinii DSM 19139
Subsystem of EMBL GEMs Vibrio pacinii DSM 19139, a genome-scale metabolic model of Vibrio pacinii DSM 19139. It holds 42 reactions and 30 genes.
The model file names no subsystems; reactions are grouped by the subsystem or pathway that their identifiers have in BiGG, VMH, KEGG or MetaCyc, so a group may be only a fragment of its pathway.

1. Arsenate reductase (ASR), EC 1.20.4.1
   Arsenate + 2 Reduced glutathione → Arsenite + Oxidized glutathione + H2O  (cytosol)
   Genes: WP_038173034.1

2. Calcium / sodium antiporter (1:1) (CAt6pp)
   Calcium [cytosol] + Sodium [periplasm] ⇌ Sodium [cytosol] + Calcium [periplasm]
   Genes: WP_038173613.1

3. Chloride transport out via proton antiport (2:1) (periplasm) (CLt3_2pp)
   H+ [cytosol] + 2 Chloride [periplasm] → 2 Chloride [cytosol] + H+ [periplasm]
   Genes: WP_038176443.1

4. Cobalt (Co+2) ABC transporter (periplasm) (COBALT2abcpp)
   ATP [cytosol] + Co2+ [cytosol] + H2O [cytosol] → ADP [cytosol] + H+ [cytosol] + Phosphate [cytosol] + Co2+ [periplasm]
   Genes: WP_038172992.1

5. Cobalt (Co+2) transport out via proton antiport (periplasm) (COBALT2t3pp)
   Co2+ [cytosol] + H+ [periplasm] → H+ [cytosol] + Co2+ [periplasm]
   Genes: WP_038175899.1

6. Copper (Cu+2) ABC transporter (periplasm) (CU2abcpp), EC 3.6.3.4
   ATP [cytosol] + Cu2+ [cytosol] + H2O [cytosol] → ADP [cytosol] + H+ [cytosol] + Phosphate [cytosol] + Cu2+ [periplasm]
   Genes: WP_038172992.1

7. Cyanide sulfurtransferase (periplasmic) (CYANSTpp), EC 2.8.1.1
   Hydrogen cyanide + Thiosulfate → H+ + Sulfite + Thiocyanate  (periplasm)
   Genes: WP_038173454.1

8. Iron (III) transport via ABC system (periplasm to cytoplasm) (FE3abcpp), EC 3.6.3.30
   ATP [cytosol] + H2O [cytosol] + Fe3+ [periplasm] → ADP [cytosol] + Fe3+ [cytosol] + H+ [cytosol] + Phosphate [cytosol]
   Genes: WP_038173869.1 and WP_038173870.1 and WP_038173871.1

9. Fe-enterobactin transport via ABC system (periplasm) (FEENTERabcpp), EC 3.6.3.34
   ATP [cytosol] + H2O [cytosol] + Fe-enterobactin [periplasm] → ADP [cytosol] + Fe-enterobactin [cytosol] + H+ [cytosol] + Phosphate [cytosol]

10. Fe-enterobactin reduction (Fe(III)-unloading) (FEENTERR3)
   2 Fe-enterobactin + Reduced riboflavin → 2 Enterochelin + 2 Fe2+ + 2 H+ + Riboflavin  (cytosol)

11. Iron (Fe+2) transport out via proton antiport (periplasm) (FE2t3pp)
   Fe2+ [cytosol] + H+ [periplasm] → H+ [cytosol] + Fe2+ [periplasm]
   Genes: WP_038175899.1

12. Iron (II) transport via ABC system (periplasm) (FE2abcpp)
   ATP [cytosol] + H2O [cytosol] + Fe2+ [periplasm] → ADP [cytosol] + Fe2+ [cytosol] + H+ [cytosol] + Phosphate [cytosol]
   Genes: WP_038177037.1

13. Enterochelin transport (secretion periplasm) (FEENTERtex)
   Enterochelin [periplasm] + H+ [periplasm] → H+ [cytosol] + Enterochelin [extracellular space]
   Genes: WP_038174169.1

14. Ferrioxamine Fe III reduction and offloading (FEROXEFER3)
   Reduced riboflavin + 2 Ferrioxamine-E-fe → 2 Fe2+ + 2 H+ + Riboflavin + 2 Ferrioxamine-E  (cytosol)

15. Mercury (Hg+2) ABC transporter (periplasm) (HG2abcpp)
   ATP [cytosol] + H2O [cytosol] + Hg2+ [cytosol] → ADP [cytosol] + H+ [cytosol] + Phosphate [cytosol] + Hg2+ [periplasm]
   Genes: WP_038172992.1

16. Mercury (Hg+2) transport out via proton antiport (periplasm) (HG2t3pp)
   Hg2+ [cytosol] + H+ [periplasm] → H+ [cytosol] + Hg2+ [periplasm]
   Genes: WP_038175899.1

17. Magnesium (Mg+2) ABC transporter (ubtake, periplasm) (MG2uabcpp), EC 3.6.3.2
   ATP [cytosol] + H2O [cytosol] + Magnesium [periplasm] → ADP [cytosol] + H+ [cytosol] + Magnesium [cytosol] + Phosphate [cytosol]
   Genes: WP_038175894.1

18. Manganese (Mn+2) transport out via proton antiport (periplasm) (MN2t3pp)
   Mn2+ [cytosol] + H+ [periplasm] → H+ [cytosol] + Mn2+ [periplasm]
   Genes: WP_038175899.1

19. Molybdate transport via ABC system (periplasm) (MOBDabcpp), EC 3.6.3.29
   ATP [cytosol] + H2O [cytosol] + Molybdate [periplasm] → ADP [cytosol] + H+ [cytosol] + Molybdate [cytosol] + Phosphate [cytosol]
   Genes: WP_038176539.1 and WP_051686555.1 and WP_084186033.1

20. Nitrious oxide transport (diffusion) (N2Otpp)
   Nitrous oxide [periplasm] ⇌ Nitrous oxide [cytosol]
   Genes: none (spontaneous)

21. Sodium proton antiporter (H:NA is 1.5) (periplasm) (NAt3_1p5pp)
   2 Sodium [cytosol] + 3 H+ [periplasm] → 3 H+ [cytosol] + 2 Sodium [periplasm]
   Genes: WP_038172758.1

22. Sodium proton antiporter (H:NA is 2) (periplasm) (NAt3_2pp)
   Sodium [cytosol] + 2 H+ [periplasm] → 2 H+ [cytosol] + Sodium [periplasm]
   Genes: WP_038174598.1

23. Sodium transport out via proton antiport (cytoplasm to periplasm) (NAt3pp)
   Sodium [cytosol] + H+ [periplasm] → H+ [cytosol] + Sodium [periplasm]
   Genes: WP_038173967.1 or WP_038177299.1

24. Ammonia reversible transport (periplasm) (NH4tpp)
   Ammonium [periplasm] ⇌ Ammonium [cytosol]
   Genes: none (spontaneous)

25. NO transport (diffusion) (NOtpp)
   Nitric oxide [periplasm] ⇌ Nitric oxide [cytosol]
   Genes: none (spontaneous)

26. O2 transport via diffusion (periplasm) (O2tpp)
   O2 [periplasm] ⇌ O2 [cytosol]
   Genes: none (spontaneous)

27. Phosphate transport via ABC system (uptake, periplasm) (PIuabcpp), EC 3.6.3.27
   ATP [cytosol] + H2O [cytosol] + Phosphate [periplasm] → ADP [cytosol] + H+ [cytosol] + 2 Phosphate [cytosol]
   Genes: WP_038174945.1 and WP_038174947.1 and WP_038174949.1 and WP_038175051.1

28. Salmochelin S4 Fe III transport via ABC system periplasm (SALCHS4FEabcpp)
   ATP [cytosol] + H2O [cytosol] + Salmochelin-S4-Fe-III [periplasm] → ADP [cytosol] + H+ [cytosol] + Phosphate [cytosol] + Salmochelin-S4-Fe-III [cytosol]

29. Salmochelin S4 Fe III reduction Fe III unloading (SALCHS4FER3)
   Reduced riboflavin + 2 Salmochelin-S4-Fe-III → 2 Fe2+ + 2 H+ + Riboflavin + 2 Salmochelin-S4  (cytosol)

30. Salmochelin S4 transport secretion periplasm (SALCHS4tex)
   H+ [periplasm] + Salmochelin-S4 [periplasm] → H+ [cytosol] + Salmochelin-S4 [extracellular space]

31. Sulfate transport via ABC system (periplasm) (SULabcpp), EC 3.6.3.25
   ATP [cytosol] + H2O [cytosol] + Sulfate [periplasm] → ADP [cytosol] + H+ [cytosol] + Phosphate [cytosol] + Sulfate [cytosol]
   Genes: WP_038176539.1 and WP_051686555.1 and WP_084186033.1

32. Cadmium (Cd+2) ABC transporter (periplasm) (CD2abcpp), EC 3.6.3.46
   ATP [cytosol] + Cadmium [cytosol] + H2O [cytosol] → ADP [cytosol] + H+ [cytosol] + Phosphate [cytosol] + Cadmium [periplasm]
   Genes: WP_038172992.1

33. Cadmium (+2) transport in via permease (no H+) (CD2tpp)
   Cadmium [periplasm] → Cadmium [cytosol]

34. Cadmium (Cd+2) transport out via proton antiport (periplasm) (CD2t3pp)
   Cadmium [cytosol] + H+ [periplasm] → H+ [cytosol] + Cadmium [periplasm]
   Genes: WP_038175899.1

35. Potassium transport in via proton symport (periplasm) (Kt2pp)
   H+ [periplasm] + Potassium [periplasm] → H+ [cytosol] + Potassium [cytosol]
   Genes: WP_038175845.1 or (WP_038174483.1 and WP_038175845.1) or (WP_038175762.1 and WP_038175845.1) or (WP_038174483.1 and WP_038175762.1 and WP_038175845.1)

36. Potassium transport out via proton antiport (periplasm) (Kt3pp)
   Potassium [cytosol] + H+ [periplasm] → H+ [cytosol] + Potassium [periplasm]
   Genes: WP_038175154.1 or WP_038177299.1

37. Nickle (Ni+2) ABC transporter (periplasm) (NI2abcpp), EC 3.6.3.24
   ATP [cytosol] + H2O [cytosol] + Nickel [cytosol] → ADP [cytosol] + H+ [cytosol] + Phosphate [cytosol] + Nickel [periplasm]
   Genes: WP_038172992.1

38. Nickel (+2) transport in via permease (no H+) (NI2tpp)
   Nickel [periplasm] → Nickel [cytosol]

39. Nickle (Ni+2) transport out via proton antiport (periplasm) (NI2t3pp)
   Nickel [cytosol] + H+ [periplasm] → H+ [cytosol] + Nickel [periplasm]
   Genes: WP_038175899.1

40. Zinc (Zn+2) ABC transporter, efflux (periplasm) (ZN2abcpp), EC 3.6.3.5
   ATP [cytosol] + H2O [cytosol] + Zinc [cytosol] → ADP [cytosol] + H+ [cytosol] + Phosphate [cytosol] + Zinc [periplasm]
   Genes: WP_038172992.1

41. Zinc (Zn+2) transport via ABC system (periplasm) (ZNabcpp), EC 3.6.3.5
   ATP [cytosol] + H2O [cytosol] + Zinc [periplasm] → ADP [cytosol] + H+ [cytosol] + Phosphate [cytosol] + Zinc [cytosol]
   Genes: WP_038177042.1 and WP_038177044.1 and WP_038177045.1

42. Zinc (Zn+2) transport out via proton antiport (periplasm) (ZN2t3pp)
   Zinc [cytosol] + H+ [periplasm] → H+ [cytosol] + Zinc [periplasm]
   Genes: WP_038175899.1